Glycolysis / Gluconeogenesis in Paenibacillus alginolyticus DSM 5050 NBRC 15375
Subsystem of EMBL GEMs Paenibacillus alginolyticus DSM 5050 NBRC 15375, a genome-scale metabolic model of Paenibacillus alginolyticus DSM 5050 NBRC 15375. It holds 22 reactions and 34 genes.
The model file names no subsystems; reactions are grouped by the subsystem or pathway that their identifiers have in BiGG, VMH, KEGG or MetaCyc, so a group may be only a fragment of its pathway.

reaction | equation | compartment | EC | gene rule | PMID
ALCD2y: Alcohol dehydrogenase (ethanol, NADP) | Ethanol + NADP+ <-> Acetaldehyde + H+ + NADPH | cytosol | 1.1.1.1, 1.1.1.184, 1.1.1.2 | WP_029197234.1 or WP_029198750.1 | -
ENO: Enolase | D-Glycerate 2-phosphate <-> H2O + Phosphoenolpyruvate | cytosol | 4.2.1.11 | WP_029196002.1 | -
PYK: Pyruvate kinase | ADP + H+ + Phosphoenolpyruvate -> ATP + Pyruvate | cytosol | 2.7.1.40 | WP_029196972.1 or WP_029197077.1 | -
PDH: Pyruvate dehydrogenase | CoA + NAD+ + Pyruvate -> Acetyl-CoA + CO2 + NADH | cytosol | 2.3.1.12 | (WP_029197706.1 and WP_029197707.1 and WP_029197708.1) or (WP_029197705.1 and WP_029197706.1 and WP_029197707.1 and WP_029197708.1) | -
PPS: Phosphoenolpyruvate synthase | ATP + H2O + Pyruvate -> AMP + 2 H+ + Phosphoenolpyruvate + Phosphate | cytosol | 2.7.9.2 | WP_029196650.1 | -
GCCc: Glycine-cleavage complex | NAD+ + Dihydrolipolprotein -> H+ + NADH + Lipoylprotein | cytosol | 1.8.1.4 | WP_029197708.1 | -
PGM: Phosphoglycerate mutase | D-Glycerate 2-phosphate <-> 3-Phospho-D-glycerate | cytosol | 5.4.2.12 | WP_029193032.1 or WP_029196570.1 | -
F6PA: Fructose 6-phosphate aldolase | D-Fructose 6-phosphate <-> Dihydroxyacetone + Glyceraldehyde 3-phosphate | cytosol | 4.1.2 | - | -
FBA: Fructose-bisphosphate aldolase | D-Fructose 1,6-bisphosphate <-> Dihydroxyacetone phosphate + Glyceraldehyde 3-phosphate | cytosol | 4.1.2.13 | WP_029193111.1 or WP_029196311.1 or WP_036635031.1 | -
TPI: Triose-phosphate isomerase | Dihydroxyacetone phosphate <-> Glyceraldehyde 3-phosphate | cytosol | 5.3.1.1 | WP_029196000.1 | -
GAPD: Glyceraldehyde-3-phosphate dehydrogenase | Glyceraldehyde 3-phosphate + NAD+ + Phosphate <-> 3-Phospho-D-glyceroyl phosphate + H+ + NADH | cytosol | 1.2.1.59 | WP_029195535.1 or WP_029195998.1 or WP_036635611.1 | -
GAPDi_nadp: Glyceraldehyde-3-phosphate dehydrogenase (NAD(P)+) (phosphorylating) | 3-Phospho-D-glyceroyl phosphate + H+ + NADPH -> Glyceraldehyde 3-phosphate + NADP+ + Phosphate | cytosol | 1.2.1.59 | WP_036635611.1 | -
FBP: Fructose-bisphosphatase | D-Fructose 1,6-bisphosphate + H2O -> D-Fructose 6-phosphate + Phosphate | cytosol | 3.1.3.11 | WP_029193746.1 or WP_029198125.1 | -
PFK: Phosphofructokinase | ATP + D-Fructose 6-phosphate -> ADP + D-Fructose 1,6-bisphosphate + H+ | cytosol | 2.7.1.11 | WP_029193431.1 | -
PGI: Glucose-6-phosphate isomerase | D-Glucose 6-phosphate <-> D-Fructose 6-phosphate | cytosol | 5.3.1.9 | WP_029199170.1 | -
G6PP: Glucose-6-phosphate phosphatase | D-Glucose 6-phosphate + H2O -> D-Glucose + Phosphate | cytosol | 3.1.3.9 | WP_029197662.1 or WP_084160250.1 | -
HEX1: Hexokinase (D-glucose:ATP) | ATP + D-Glucose -> ADP + D-Glucose 6-phosphate + H+ | cytosol | 2.7.1.2 | WP_029195991.1 or WP_036633513.1 | -
GLBRAN2: 1,4-alpha-glucan branching enzyme (glycogen -> bglycogen) | Glycogen -> Branching glycogen | cytosol | 2.4.1.18 | WP_064743381.1 | -
GLDBRAN2: Glycogen debranching enzyme (bglycogen -> glycogen) | Branching glycogen -> Glycogen | cytosol | 2.4.1.18 | - | -
GLCP: Glycogen phosphorylase | Glycogen + Phosphate -> D-Glucose 1-phosphate | cytosol | - | WP_029194847.1 or WP_064743381.1 | -
GLGC: Glucose-1-phosphate adenylyltransferase | ATP + D-Glucose 1-phosphate + H+ -> ADPglucose + Diphosphate | cytosol | 2.7.7.27 | WP_029193101.1 or WP_051254132.1 or WP_084159975.1 | -
GLCS1: Glycogen synthase (ADPGlc) | ADPglucose -> ADP + Glycogen + H+ | cytosol | 2.4.1.21 | WP_029193046.1 or WP_029193103.1 | -

Genes: WP_029197234.1, WP_029198750.1, WP_029196002.1, WP_029193111.1, WP_029196311.1, WP_036635031.1, WP_029193746.1, WP_029198125.1, WP_029197662.1, WP_084160250.1, WP_029195535.1, WP_029195998.1, WP_036635611.1, WP_029197708.1, WP_064743381.1, WP_029194847.1, WP_029193046.1, WP_029193103.1, WP_029193101.1, WP_051254132.1, WP_084159975.1, WP_029195991.1, WP_036633513.1, WP_029197706.1, WP_029197707.1, WP_029197705.1, WP_029193431.1, WP_029199170.1, WP_029193032.1, WP_029196570.1, WP_029196650.1, WP_029196972.1, WP_029197077.1, WP_029196000.1